A KEGG organism pathway
Organism: Pseudomonas viciae (Prokaryotes > Bacteria > other Gammaproteobacteria > Pseudomonas)
Derived from the reference map by orthology, which does not show that the pathway is active here.

## Interactions and regulation (reference wiring, genes placed by orthology)
- C18G peptide activates EPZ47_22650 [phoQ].
- EPZ47_22650 [phoQ] activates EPZ47_22655 [phoP].
- EPZ47_15195 [prtC]/EPZ47_15585 [prtC]/EPZ47_00415 [prtC] inhibits LL-37.
- EPZ47_23055 [cpxR] induces expression of EPZ47_02690 [amiABC], EPZ47_07305 [degP]/EPZ47_20175 [degP]/EPZ47_20180 [degP], EPZ47_00195 [dsbA] and EPZ47_07620 [PPIA].
- EPZ47_06965 [acrA] group (EPZ47_06965 [acrA], EPZ47_11885 [acrA], EPZ47_18585 [acrA], EPZ47_23085 [acrA]) binds emhB/EPZ47_11880 [acrB]/EPZ47_23090 [acrB].
- The complex of EPZ47_06965 [acrA] group + emhB/EPZ47_11880 [acrB]/EPZ47_23090 [acrB] binds EPZ47_12340 [tolC]/EPZ47_15590 [tolC]/EPZ47_02530 [tolC].
- EPZ47_05820 [lpxA] activates KDO2-lipid A.

## Genes
- EPZ47_22650: HAMP domain-containing protein [K07637; EC 2.7.13.3]
- EPZ47_22655: response regulator [K07660]
- EPZ47_07405: phosphoethanolamine--lipid A transferase [K03760; EC 2.7.8.43]
- EPZ47_15195: matrixin family metalloprotease [K01406; EC 3.4.24.40]
- EPZ47_15585: matrixin family metalloprotease [K01406; EC 3.4.24.40]
- EPZ47_00415: type I secretion target [K01406; EC 3.4.24.40]
- EPZ47_23055: response regulator transcription factor [K07662]
- EPZ47_02690: AMIN domain-containing protein [K01448; EC 3.5.1.28]
- EPZ47_07305: DegQ family serine endoprotease [K04771; EC 3.4.21.107]
- EPZ47_20175: PDZ domain-containing protein [K04771; EC 3.4.21.107]
- EPZ47_20180: PDZ domain-containing protein [K04771; EC 3.4.21.107]
- EPZ47_00195: thiol:disulfide interchange protein DsbA/DsbL [K03673; EC 1.8.4.15]
- EPZ47_07620: peptidylprolyl isomerase A [K03767; EC 5.2.1.8]
- EPZ47_06965: efflux RND transporter periplasmic adaptor subunit [K03585]
- EPZ47_11885: efflux RND transporter periplasmic adaptor subunit [K03585]
- EPZ47_18585: efflux RND transporter periplasmic adaptor subunit [K03585]
- EPZ47_23085: efflux RND transporter periplasmic adaptor subunit [K03585]
- emhB (EPZ47_06960): efflux RND transporter permease subunit EmhB [K18138]
- EPZ47_11880: multidrug efflux RND transporter permease subunit [K18138]
- EPZ47_23090: multidrug efflux RND transporter permease subunit [K18138]
- EPZ47_12340: channel protein TolC [K12340]
- EPZ47_15590: channel protein TolC [K12340]
- EPZ47_02530: channel protein TolC [K12340]
- EPZ47_05820: acyl-ACP--UDP-N-acetylglucosamine O-acyltransferase [K00677; EC 2.3.1.129]
- mprF (EPZ47_06245): bifunctional lysylphosphatidylglycerol flippase/synthetase MprF [K14205; EC 2.3.2.3]

The pathway described above: Cationic antimicrobial peptide (CAMP) resistance - Pseudomonas viciae
KEGG pathway pvk01503
Class: Human Diseases > Drug resistance: antimicrobial
